One subsystem of EMBL GEMs Helcococcus kunzii ATCC 51366, a genome-scale metabolic model of Helcococcus kunzii ATCC 51366: 9 reactions and 6 genes.
The model file names no subsystems; reactions are grouped by the subsystem or pathway that their identifiers have in BiGG, VMH, KEGG or MetaCyc, so a group may be only a fragment of its pathway.

1. Alanyl aminopeptidase (cys-gly), EC 3.4.13.18
   Cys-Gly + H2O -> L-Cysteine + Glycine  (cytosol)
   Genes: HMPREF9709_RS01775 [WP_005397362_1] or HMPREF9709_RS04605 [WP_005398327_1]

2. Cysteine synthase  Thiosulfate, EC 2.5.1.47, 2.5.1.49, 4.2.99.8
   O-Acetyl-L-serine + Reduced thioredoxin + Thiosulfate <-> Acetate + L-Cysteine + H+ + Sulfite + Oxidized thioredoxin  (cytosol)
   Genes: cysK [WP_005397556_1]

3. Cysteine Desulfhydrase, EC 4.4.1.8
   L-Cysteine + H2O -> Hydrogen sulfide + Ammonium + Pyruvate  (cytosol)
   Genes: HMPREF9709_RS03600 [WP_040463815_1]

4. Cysteine synthase, EC 2.5.1.65
   O-Acetyl-L-serine + Hydrogen sulfide -> Acetate + L-Cysteine + H+  (cytosol)
   Genes: cysK [WP_005397556_1]

5. Cysteine desulfurase
   L-Cysteine -> L-Alanine + Sulfur  (cytosol)
   Genes: HMPREF9709_RS01775 [WP_005397362_1]

6. Cysteine synthase, EC 2.5.1.47, 2.5.1.65
   O-Acetyl-L-serine + Hydrogen sulfide -> Acetate + L-Cysteine  (cytosol)
   Genes: cysK [WP_005397556_1]

7. Sulfate adenyltransferase, EC 2.7.7.4
   ATP + GTP + H2O + Sulfate -> Adenosine 5'-phosphosulfate + GDP + Phosphate + Diphosphate  (cytosol)
   Genes: tuf [WP_005397496_1]

8. Serine O-acetyltransferase, EC 2.3.1.30
   Acetyl-CoA + L-Serine <-> O-Acetyl-L-serine + CoA  (cytosol)
   Genes: epsC [WP_005397554_1]

9. O-acetyl-L-serine sulfhydrylase, EC 2.5.1.47
   O-Acetyl-L-serine + Thiosulfate -> Acetate + S-Sulfo-L-cysteine  (cytosol)
   Genes: cysK [WP_005397556_1]

Genes: cysK, HMPREF9709_RS01775, HMPREF9709_RS04605, HMPREF9709_RS03600, tuf, epsC

Subsystem: Cysteine Metabolism